Pathway: Starch and sucrose metabolism - Nocardia tengchongensis
KEGG pathway ntc00500
Organism: Nocardia tengchongensis (Prokaryotes > Bacteria > Actinomycetota > Nocardia)
Projected from a reference pathway through KEGG orthologs, so not all of it need apply to this organism.
Class: Metabolism > Carbohydrate metabolism

## Glycogen biosynthesis, glucose-1P => glycogen/starch (module M00854, complete in this genome)
1. D-Glucose 1-phosphate => UDP-glucose. UTP + D-Glucose 1-phosphate <=> Diphosphate + UDP-glucose (R00289, EC 2.7.7.9). Catalysed by UTP--glucose-1-phosphate uridylyltransferase: KHQ06_10490, KHQ06_17790.
2. UDP-glucose => Amylose. UDP-glucose + Amylose <=> UDP + Amylose (R00292, EC 2.4.1.11). Catalysed by glycogen synthase: KHQ06_34655.
3. From the substrate of step 1: D-Glucose 1-phosphate => ADP-glucose. ATP + D-Glucose 1-phosphate <=> Diphosphate + ADP-glucose (R00948, EC 2.7.7.27). Catalysed by glucose-1-phosphate adenylyltransferase: glgC (KHQ06_12255).
4. ADP-glucose => Amylose. Reaction R02421. No gene is listed for this step.
5. Amylose <=> Starch (R02110, EC 2.4.1.18). Catalysed by 1,4-alpha-glucan branching enzyme: glgB (KHQ06_37930).

## Glycogen degradation, glycogen => glucose-6P (module M00855, partly present)
1. Starch => D-Glucose 1-phosphate. Starch + Orthophosphate <=> Amylose + D-Glucose 1-phosphate (R02111, EC 2.4.1.1). Catalysed by glycogen phosphorylase: glgP (KHQ06_37915).
2. D-Glucose 1-phosphate <=> D-Glucose 6-phosphate (R08639, EC 5.4.2.2). Catalysed by phosphoglucomutase: pgm (KHQ06_14420).

## Further reactions
  Starch => Maltodextrin. Starch + n H2O <=> (n+1) Maltodextrin (R11261, EC 3.2.1.68). Catalysed by isoamylase: glgX (KHQ06_17955).
  D-Glucose 1-phosphate => CDP-glucose. CTP + D-Glucose 1-phosphate <=> Diphosphate + CDP-glucose (R00956, EC 2.7.7.33). Catalysed by glucose-1-phosphate cytidylyltransferase: KHQ06_21030.
  D-Glucose => D-Glucose 6-phosphate. ATP + D-Glucose <=> ADP + D-Glucose 6-phosphate (R00299, EC 2.7.1.2). Catalysed by glucokinase: KHQ06_17555.
  alpha,alpha-Trehalose => D-Glucose. alpha,alpha-Trehalose + H2O <=> 2 D-Glucose (R00010, EC 3.2.1.28). Catalysed by alpha,alpha-trehalase: otsB (KHQ06_22760); alpha,alpha-trehalase: KHQ06_34935.
  D-Glucose 6-phosphate <=> D-Fructose 6-phosphate (R00771, EC 5.3.1.9). Catalysed by glucose-6-phosphate isomerase: pgi (KHQ06_30625).
  alpha,alpha-Trehalose => alpha,alpha'-Trehalose 6-phosphate. alpha,alpha-Trehalose + Protein N(pi)-phospho-L-histidine <=> alpha,alpha'-Trehalose 6-phosphate + Protein histidine (R02780, EC 2.7.1.201). Catalysed by sugar PTS system EIIA component: KHQ06_27990.
  D-Glucose 1-phosphate + ADP-glucose => alpha-Maltose 1-phosphate. ADP-glucose + D-Glucose 1-phosphate <=> ADP + alpha-Maltose 1-phosphate (R11530, EC 2.4.1.342). Catalysed by alpha-maltose-1-phosphate synthase: glgA (KHQ06_12260).
  alpha-Maltose 1-phosphate => Amylose. alpha-Maltose 1-phosphate + Amylose(n) <=> Orthophosphate + Amylose(n+2) (R09994, EC 2.4.99.16). Catalysed by starch synthase (maltosyl-transferring): KHQ06_37925.
  Cellobiose => D-Glucose. Cellobiose + H2O <=> 2 D-Glucose (R00306, EC 3.2.1.21). Catalysed by beta-glucosidase: KHQ06_19955; beta-glucosidase: KHQ06_00865, KHQ06_11675, KHQ06_13795, KHQ06_19740, KHQ06_24920, KHQ06_24925, KHQ06_37340.
  Cellulose => Cellodextrin. Cellulose + H2O <=> Cellulose + Cellodextrin (R11307, EC 3.2.1.4). Catalysed by endoglucanase: KHQ06_10625, KHQ06_29430, KHQ06_31865.
  Cellodextrin => Cellobiose + D-Glucose. Cellodextrin + (n-2) H2O <=> (n-2) D-Glucose + Cellobiose (R02887, EC 3.2.1.21). Catalysed by beta-glucosidase: KHQ06_19955; beta-glucosidase: KHQ06_00865, KHQ06_11675, KHQ06_13795, KHQ06_19740, KHQ06_24920, KHQ06_24925, KHQ06_37340.
  Cellodextrin <=> Cellobiose (R11308, EC 3.2.1.4). Catalysed by endoglucanase: KHQ06_10625, KHQ06_29430, KHQ06_31865.
  Maltose => D-Glucose. Maltose + H2O <=> 2 D-Glucose (R00028, EC 3.2.1.20). Catalysed by alpha-glucosidase: KHQ06_35835.
  Maltose => Maltose 6'-phosphate. Protein N(pi)-phospho-L-histidine + Maltose <=> Protein histidine + Maltose 6'-phosphate (R04111, EC 2.7.1.208). Catalysed by sugar PTS system EIIA component: KHQ06_27990.
  Sucrose => D-Glucose + D-Fructose. Sucrose + H2O <=> D-Fructose + D-Glucose (R00801, EC 3.2.1.20). Catalysed by alpha-glucosidase: KHQ06_35835.
  beta-D-Glucoside => D-Glucose. beta-D-Glucoside + H2O <=> D-Glucose + ROH (R03527, EC 3.2.1.21). Catalysed by beta-glucosidase: KHQ06_19955; beta-glucosidase: KHQ06_00865, KHQ06_11675, KHQ06_13795, KHQ06_19740, KHQ06_24920, KHQ06_24925, KHQ06_37340.

## Modules complete in this genome
  Glycogen biosynthesis, glucose-1P => glycogen/starch (M00854)
